1,4-dihydroxy-2-naphthoate biosynthesis in Prevotella communis

Class: Quinol/quinone metabolism. Proteins placed by automatic annotation (unreviewed entries).

Sub-pathway: 1,4-dihydroxy-2-naphthoate from chorismate
Step 6 of 7: 1,4-dihydroxy-2-naphthoyl-CoA synthase (EC 4.1.3.36). Genes: menB (SAMN04487901_105172, A0A1G7VCH8)
  2-succinylbenzoyl-CoA + H(+) = 1,4-dihydroxy-2-naphthoyl-CoA + H2O [RHEA:26562]
